Organism: Gallus gallus

Inferred computationally, by protein orthology, from the curated human pathway; names of forms and residue numbers follow that pathway's proteins.

Steps (the source gives no order):

Step 1: Stalled 55S mitochondrial ribosome is dissociated to yield 28S subunit and 39S subunit:mRNA:peptidyl-tRNA:tRNA
55S ribosome:mRNA:peptidyl-tRNA at P site:tRNA at E site + MALSU1:MIEF1:NDUFAB1 => 28S ribosomal subunit + 39S ribosomal subunit:mRNA:peptidyl-tRNA at P site:tRNA at E site:MALSU1:MIEF:NDUFAB1
Takes place in: mitochondrial inner membrane
Where:
  55S ribosome:mRNA:peptidyl-tRNA at P site:tRNA at E site = complex of mRNA, peptidyl-tRNA with elongated peptide, Ghost homologue of Mature tRNA with 3' CCA, 55S ribosome
  55S ribosome = complex of 39S ribosomal subunit, 28S ribosomal subunit
  39S ribosomal subunit = complex of Ghost homologue of MRPL11, MRPL13, MRPL10, MRPL1, Ghost homologue of Mitochondrial 16S rRNA, MRPL3, MRPL54, MRPL48, MRPL46, MRPL40, MRPL57, MRPL44, MRPL49, MRPL51, Ghost homologue of MRPL34, MRPL55, MRPL35, MRPL15, MRPL24, MRPL42, MRPL19, MRPL22, MRPL47, Ghost homologue of MRPL33, MRPL14, MRPL16, 2 OXA1L, MRPL50, MRPL32(1-188), MRPL20, MRPL17, Ghost homologue of MRPL18, A0A8V0XMD7, Ghost homologue of MRPL4, MRPL58, Ghost homologue of MRPL36, MRPL27, MRPL12, MRPL21, MRPL38, MRPL39, MRPL28, MRPL37, MRPL2, MRPL53, GADD45GIP1, MRPL23, MRPL30, MRPL41, LOC121107538, Ghost homologue of MT-TV, MRPL45, MRPL43
  28S ribosomal subunit = complex of MRPS22, MRPS27, MRPS34, CHCHD1, DAP3, MRPS16, TPD52(72-187), MRPS23, MRPS33, MRPS35, MRPS17, MRPS14, MRPS2, MRPS21, MRPS7, MRPS26, MRPS24, MRPS31, MRPS12, MRPS6, MRPS18A,B,C, MRPS15, MRPS30, MRPS5, PTCD3, MRPS10, MRPS36, Ghost homologue of Mitochondrial 12S rRNA, MRPS25, MRPS9, MRPS11, Ghost homologue of AURKAIP1, ERAL1
  MRPS18A,B,C = any of MRPS18A, MRPS18C
  MALSU1:MIEF1:NDUFAB1 = complex of phospho-NDUFAB1, MALSU1, MIEF1
  phospho-NDUFAB1: with O-phosphopantetheine-L-serine at 112
  39S ribosomal subunit:mRNA:peptidyl-tRNA at P site:tRNA at E site:MALSU1:MIEF:NDUFAB1 = complex of 39S ribosomal subunit, mRNA, peptidyl-tRNA with elongated peptide, MALSU1:MIEF1:NDUFAB1, Ghost homologue of Mature tRNA with 3' CCA
References, PMID: 33243891, 28892042

Step 2: 55S mitochondrial ribosome:non-stop mRNA binds ICT1 (MRPL58)
55S ribosome:non-stop mRNA:peptidyl-tRNA at P-site:tRNA at E-site [mitochondrial inner membrane] + MRPL58 [mitochondrial matrix] => 55S ribosome:non-stop mRNA:peptidyl-tRNA at P-site:tRNA at E-site:ICT1 [mitochondrial inner membrane]
Where:
  55S ribosome:non-stop mRNA:peptidyl-tRNA at P-site:tRNA at E-site = complex of peptidyl-tRNA with elongated peptide, Ghost homologue of Mature tRNA with 3' CCA, Ghost homologue of non-stop mRNA, 55S ribosome
  55S ribosome:non-stop mRNA:peptidyl-tRNA at P-site:tRNA at E-site:ICT1 = complex of peptidyl-tRNA with elongated peptide, MRPL58, Ghost homologue of Mature tRNA with 3' CCA, Ghost homologue of non-stop mRNA, 55S ribosome
References, PMID: 33878294, 27029019, 20186120

Participating genes (80): A0A8V0XMD7, CHCHD1, DAP3, ERAL1, GADD45GIP1, LOC121107538, MALSU1, MIEF1, MRPL1, MRPL10, MRPL12, MRPL13, MRPL14, MRPL15, MRPL16, MRPL17, MRPL19, MRPL2, MRPL20, MRPL21, MRPL22, MRPL23, MRPL24, MRPL27, MRPL28, MRPL3, MRPL30, MRPL32, MRPL35, MRPL37, MRPL38, MRPL39, MRPL40, MRPL41, MRPL42, MRPL43, MRPL44, MRPL45, MRPL46, MRPL47, MRPL48, MRPL49, MRPL50, MRPL51, MRPL53, MRPL54, MRPL55, MRPL57, MRPL58, MRPS10, MRPS11, MRPS12, MRPS14, MRPS15, MRPS16, MRPS17, MRPS18A, MRPS18C, MRPS2, MRPS21, MRPS22, MRPS23, MRPS24, MRPS25, MRPS26, MRPS27, MRPS30, MRPS31, MRPS33, MRPS34, MRPS35, MRPS36, MRPS5, MRPS6, MRPS7, MRPS9, NDUFAB1, OXA1L, PTCD3, TPD52

Pathway: Mitochondrial ribosome-associated quality control
Reactome R-GGA-9937383; GO: mitochondrial translational termination (GO:0070126)

Part of: Mitochondrial translation

References, PMID: 34923906, 27029019, 20186120, 33243891, 33966939